Organism: Martinezella jaguaris. Proteins placed by automatic annotation (unreviewed entries).

Sub-pathway: IMP from hypoxanthine
Step 1 of 1: hypoxanthine phosphoribosyltransferase (EC 2.4.2.8). Genes: hpt (CCGE525_19330, A0A387FYJ7)
  GMP + diphosphate = guanine + 5-phospho-alpha-D-ribose 1-diphosphate [RHEA:25424]
  IMP + diphosphate = hypoxanthine + 5-phospho-alpha-D-ribose 1-diphosphate [RHEA:17973]

Pathway: IMP biosynthesis via salvage pathway (purine metabolism) in Martinezella jaguaris.
